Flagellar assembly - Yinghuangia sp. ASG 101
KEGG pathway yia02040
Organism: Yinghuangia sp. ASG 101 (Prokaryotes > Bacteria > Actinomycetota > Yinghuangia)
The steps and any description are KEGG's general ones. This genome's genes are matched to them by orthology.
Class: Cellular Processes > Cell motility

Genes:
  whiG (LO772_11215): RNA polymerase sigma factor FliA [K02405]
  LO772_09950: RNA polymerase sigma factor [K03086]
